One subsystem of Gut microbiome atlas model msp_0662, a genome-scale metabolic model of bacterium OL-1 (metagenomic species pangenome msp_0662): 15 reactions.
The model file names no subsystems; reactions are grouped by the subsystem or pathway that their identifiers have in BiGG, VMH, KEGG or MetaCyc, so a group may be only a fragment of its pathway.

1. (S)-Malate:NADP+ oxidoreductase(oxaloacetate-decarboxylating), EC 1.1.1.38, 1.1.1.39, 1.1.1.40, 4.1.1.3
   NAD + L-Malate <-> NADH + CO2 + Pyruvate  (cytosol)

2. ATP:pyruvate,water phosphotransferase, EC 2.7.9.2
   H2O + ATP + Pyruvate -> Phosphate + AMP + Phosphoenolpyruvate + H+  (cytosol)

3. ATP:pyruvate,orthophosphate phosphotransferase, EC 2.7.9.1
   PPi + AMP + Phosphoenolpyruvate -> ATP + Phosphate + Pyruvate + H+  (cytosol)

4. Acetyl-CoA:formate C-acetyltransferase, EC 2.3.1.54
   CoA + Pyruvate -> Acetyl-CoA + Formate  (cytosol)

5. Acetyl-CoA:propanoate CoA-transferase, EC 2.8.3.1
   Acetyl-CoA + Propionate <-> Acetate + Propionyl-CoA  (cytosol)

6. (S)-Malate:NADP+ oxidoreductase(oxaloacetate-decarboxylating), EC 1.1.1.38, 1.1.1.39, 1.1.1.40, 4.1.1.3
   NADP + L-Malate <-> NADPH + CO2 + Pyruvate  (cytosol)

7. (R)-Lactate:NAD+ oxidoreductase, EC 1.1.1.28
   NADH + Pyruvate + H+ -> NAD + D-Lactate  (cytosol)

8. Orthophosphate:oxaloacetate carboxyl-lyase (phosphorylating), EC 4.1.1.31
   H2O + CO2 + Phosphoenolpyruvate -> Phosphate + Oxaloacetate + 2 H+  (cytosol)

9. NTP:pyruvate O2-phosphotransferase, EC 2.7.1.40
   Phosphoenolpyruvate + NDP -> Pyruvate + NTP  (cytosol)

10. Acetyl phosphate phosphohydrolase, EC 3.6.1.7
   H2O + Acetylphosphate -> Phosphate + Acetate + 2 H+  (cytosol)

11. (S)-lactaldehyde:NAD+ oxidoreductase, EC 1.2.1.21, 1.2.1.22
   H2O + NAD + L-Lactaldehyde -> NADH + 2 H+ + L-Lactate  (cytosol)

12. (S)-Lactate:ferricytochrome-c 2-oxidoreductase, EC 1.1.2.3
   2 Cytochrome c3+ + L-Lactate -> Pyruvate + 2 H+ + 2 Cytochrome c2+  (cytosol)

13. S-(2-Hydroxyacyl)glutathione hydrolase, EC 3.1.2.6
   H2O + (R)-S-Lactoylglutathione -> GSH + H+ + D-Lactate  (cytosol)

14. (R)-S-Lactoylglutathione methylglyoxal-lyase (isomerizing), EC 4.4.1.5
   (R)-S-Lactoylglutathione -> GSH + 2-Oxopropanal  (cytosol)

15. (R)-Lactaldehyde:NAD+ oxidoreductase, EC 1.1.1.78, 1.1.1.79, 1.1.1.21
   NADH + H+ + 2-Oxopropanal -> NAD + D-Lactaldehyde  (cytosol)

Subsystem: Pyruvate metabolism